Organism: Dyella tabacisoli. Proteins placed by automatic annotation (unreviewed entries).

Sub-pathway: UMP from uracil
Step 1 of 1: uracil phosphoribosyltransferase (EC 2.4.2.9). Genes: upp (DVJ77_06345, A0A369UPG9)
  UMP + diphosphate = 5-phospho-alpha-D-ribose 1-diphosphate + uracil [RHEA:13017]

Pathway: UMP biosynthesis via salvage pathway (pyrimidine metabolism) in Dyella tabacisoli.
